Photosynthesis > CAM/C4 photosynthesis > phosphoenolpyruvate (PEP) carboxylase activity
Digitaria exilis, MapMan bin assignment (PLAZA 5.0)

Identifier: 1.4.1
Parent bin: Photosynthesis > CAM/C4 photosynthesis
Child terms with annotated genes: Photosynthesis > CAM/C4 photosynthesis > phosphoenolpyruvate (PEP) carboxylase activity > PEP carboxylase (15); Photosynthesis > CAM/C4 photosynthesis > phosphoenolpyruvate (PEP) carboxylase activity > PEP carboxylase regulatory kinase (PPCK) (3)

Photosynthesis > CAM/C4 photosynthesis > phosphoenolpyruvate (PEP) carboxylase activity > PEP carboxylase (15):
Dexi6A01G0011920, Dexi5B01G0027710, Dexi1A01G0010650, DexiUA01G0010840, Dexi4B01G0014770, Dexi1B01G0009970, Dexi6B01G0010150, Dexi5A01G0027510, Dexi5B01G0002410, Dexi2A01G0014850, Dexi2B01G0013860, Dexi5A01G0009660, Dexi5A01G0002350, Dexi4A01G0014780, DexiUA01G0028060

Photosynthesis > CAM/C4 photosynthesis > phosphoenolpyruvate (PEP) carboxylase activity > PEP carboxylase regulatory kinase (PPCK) (3):
Dexi1A01G0030830 Dexi7B01G0013510 Dexi1B01G0029740
